One subsystem of EMBL GEMs Thermotoga maritima MSB8, a genome-scale metabolic model of Thermotoga maritima MSB8: 19 reactions and 19 genes.
The model file names no subsystems; reactions are grouped by the subsystem or pathway that their identifiers have in BiGG, VMH, KEGG or MetaCyc, so a group may be only a fragment of its pathway.

- D-Erythrose 4-phosphate + H2O + Phosphoenolpyruvate → 2-Dehydro-3-deoxy-D-arabino-heptonate 7-phosphate + Phosphate in the cytosol. 3-deoxy-D-arabino-heptulosonate 7-phosphate synthetase (EC 2.5.1.54), encoded by NP_228154.1.
- 2-Dehydro-3-deoxy-D-arabino-heptonate 7-phosphate → 3-Dehydroquinate + Phosphate in the cytosol. 3-dehydroquinate synthase (EC 4.2.3.4), encoded by NP_228159.1.
- 3-Dehydroquinate → 3-Dehydroshikimate + H2O in the cytosol. 3-dehydroquinate dehydratase, irreversible (EC 4.2.1.10), encoded by NP_228160.1.
- 3-Dehydroshikimate + H+ + NADPH ⇌ NADP+ + Shikimate in the cytosol. Shikimate dehydrogenase (EC 1.1.1.282), encoded by NP_228157.1.
- ATP + Shikimate → ADP + H+ + Shikimate 5-phosphate in the cytosol. Shikimate kinase (EC 2.7.1.71), encoded by NP_228159.1.
- Phosphoenolpyruvate + Shikimate 5-phosphate ⇌ 5-O-(1-Carboxyvinyl)-3-phosphoshikimate + Phosphate in the cytosol. 3-phosphoshikimate 1-carboxyvinyltransferase (EC 2.5.1.19), encoded by NP_228156.2.
- 5-O-(1-Carboxyvinyl)-3-phosphoshikimate → Chorismate + Phosphate in the cytosol. Chorismate synthase (EC 4.2.3.5), encoded by NP_228158.1.
- Chorismate + L-Glutamine → Anthranilate + L-Glutamate + H+ + Pyruvate in the cytosol. Anthranilate synthase (EC 4.1.3.27), encoded by NP_227956.1 or NP_227957.1.
- Anthranilate + 5-Phospho-alpha-D-ribose 1-diphosphate → Diphosphate + N-(5-Phospho-D-ribosyl)anthranilate in the cytosol. Anthranilate phosphoribosyltransferase (EC 2.4.2.18), encoded by NP_227956.1 or NP_227957.1.
- N-(5-Phospho-D-ribosyl)anthranilate → 1-(2-Carboxyphenylamino)-1-deoxy-D-ribulose 5-phosphate in the cytosol. Phosphoribosylanthranilate isomerase (irreversible) (EC 5.3.1.24), encoded by NP_227954.1.
- 1-(2-Carboxyphenylamino)-1-deoxy-D-ribulose 5-phosphate + H+ → C'-(3-Indolyl)-glycerol 3-phosphate + CO2 + H2O in the cytosol. Indole-3-glycerol-phosphate synthase (EC 4.1.1.48), encoded by NP_227955.1.
- C'-(3-Indolyl)-glycerol 3-phosphate + L-Serine → Glyceraldehyde 3-phosphate + H2O + L-Tryptophan in the cytosol. Tryptophan synthase (indoleglycerol phosphate) (EC 4.2.1.20), encoded by NP_227952.1 and NP_227953.1 and NP_228349.1.
- C'-(3-Indolyl)-glycerol 3-phosphate → Glyceraldehyde 3-phosphate + Indole in the cytosol. Tryptophan synthase (indoleglycerol phosphate) (EC 4.2.1.20), encoded by NP_227952.1.
- Indole + L-Serine → H2O + L-Tryptophan in the cytosol. Tryptophan synthase (indole) (EC 4.2.1.20), encoded by NP_227953.1 or NP_228349.1.
- 2-Oxoglutarate + L-Phenylalanine ⇌ L-Glutamate + Phenylpyruvate in the cytosol. Phenylalanine transaminase (EC 2.6.1.9), encoded by NP_228846.1 or NP_228937.1 or NP_229060.1 or NP_229498.1.
- 2-Oxoglutarate + L-Tyrosine ⇌ 3-(4-Hydroxyphenyl)pyruvate + L-Glutamate in the cytosol. Tyrosine transaminase (EC 2.6.1.1, 2.6.1.5, 2.6.1.57), encoded by NP_228846.1 or NP_228937.1 or NP_229060.1 or NP_229498.1.
- Chorismate → Prephenate in the cytosol. Chorismate mutase (EC 5.4.99.5), encoded by NP_227970.1.
- NAD+ + Prephenate → 3-(4-Hydroxyphenyl)pyruvate + CO2 + NADH in the cytosol. Prephenate dehydrogenase (EC 1.3.1.12), encoded by NP_228155.1.
- H+ + Prephenate → CO2 + H2O + Phenylpyruvate in the cytosol. Prephenate dehydratase (EC 4.2.1.91), encoded by NP_227970.1.

Subsystem: Tyrosine, Tryptophan, and Phenylalanine Metabolism